A KEGG organism pathway
Organism: Curtobacterium citreum (Prokaryotes > Bacteria > Actinomycetota > Curtobacterium)
Projected from a reference pathway through KEGG orthologs, so not all of it need apply to this organism.

[Reactions]
di-trans,poly-cis-Undecaprenyl diphosphate => di-trans,poly-cis-Undecaprenyl phosphate. di-trans,poly-cis-Undecaprenyl diphosphate + H2O <=> di-trans,poly-cis-Undecaprenyl phosphate + Orthophosphate (R05627, EC 3.6.1.27). Catalysed by undecaprenyl-diphosphatase: QPK07_08590.
UDP-N-acetyl-D-glucosamine + di-trans,poly-cis-Undecaprenyl phosphate => N-Acetyl-alpha-D-glucosaminyl-diphospho-ditrans,octacis-undecaprenol. UDP-N-acetyl-D-glucosamine + di-trans,poly-cis-Undecaprenyl phosphate <=> N-Acetyl-alpha-D-glucosaminyl-diphospho-ditrans,octacis-undecaprenol + UMP (R12859, EC 2.7.8.33). Catalysed by UDP-GlcNAc:undecaprenyl-phosphate/decaprenyl-phosphate GlcNAc-1-phosphate transferase: QPK07_09515.

Name of this pathway: Teichoic acid biosynthesis - Curtobacterium citreum
KEGG pathway ccit00552
Class: Metabolism > Glycan biosynthesis and metabolism
